Sec pathway in Paludibacter propionicigenes WB4

Genome GCF_000183135.1 (Bacteroidota); 8 of 9 orthologous groups present.

- SecA, Preprotein translocase subunit SecA (COG0653): PALPR_RS01885 (WP_013443909.1, 1100 aa)
- SecB, Preprotein translocase subunit SecB (COG1952): PALPR_RS04355 (WP_013444402.1, 138 aa)
- SecE, Preprotein translocase subunit SecE (COG0690): PALPR_RS08595 (WP_013445227.1, 63 aa)
- SecG, Protein translocase subunit SecG (COG1314): PALPR_RS05865 (WP_013444695.1, 124 aa)
- SecY, Preprotein translocase subunit SecY (COG0201): PALPR_RS12385 (WP_013445978.1, 446 aa)
- Srp, Signal recognition particle GTPase Srp/Ffh (COG0541): PALPR_RS06115 (WP_013444745.1, 439 aa)
- FtsY, Signal recognition particle GTPase FtsY (COG0552): PALPR_RS05835 (WP_013444688.1, 316 aa)
- YidC, Membrane protein insertase Oxa1/YidC/SpoIIIJ (COG0706): PALPR_RS14365 (WP_013446384.1, 632 aa)
Not found in this genome: Oxa1 (COG1422)
